A KEGG organism pathway
Organism: Myotis lucifugus (little brown bat) (Eukaryotes > Animals > Mammals > Chiroptera)
Projected from a reference pathway through KEGG orthologs, so not all of it need apply to this organism.

## Interactions and regulation (reference wiring, genes placed by orthology)
Key: -> activation, -| inhibition, => induced expression, =| repressed expression, --- binding, -+- dissociation, ..> indirect effect, -/- lost interaction, ... state change.
MDM2 -| TP53
CREBBP/EP300 -| TP53
PSMC1 -| RB1

## Genes
PKM (102423265): LOW QUALITY PROTEIN: pyruvate kinase PKM [K00873; EC 2.7.1.40]
PIK3CD (102422649): LOW QUALITY PROTEIN: phosphatidylinositol 4,5-bisphosphate 3-kinase catalytic subunit delta isoform [K00922; EC 2.7.1.153]
PIK3CA (102433534): phosphatidylinositol 4,5-bisphosphate 3-kinase catalytic subunit alpha isoform isoform X1 [K00922; EC 2.7.1.153]
PIK3CB (102441064): phosphatidylinositol 4,5-bisphosphate 3-kinase catalytic subunit beta isoform isoform X1 [K00922; EC 2.7.1.153]
CDK1 (102440693): cyclin-dependent kinase 1 [K02087; EC 2.7.11.22, 2.7.11.23]
CDK4 (102431798): cyclin-dependent kinase 4 [K02089; EC 2.7.11.22]
CDK6 (102430068): cyclin-dependent kinase 6 isoform X1 [K02091; EC 2.7.11.22]
ATP6V0D1 (102434740): V-type proton ATPase subunit d 1 [K02146]
ATP6V0D2 (102442810): V-type proton ATPase subunit d 2 [K02146]
BAD (102437980): bcl2-associated agonist of cell death [K02158]
BAX (102417074): apoptosis regulator BAX [K02159]
CASP3 (102438419): caspase-3 isoform X3 [K02187; EC 3.4.22.56]
CDK2 (102440300): cyclin-dependent kinase 2 isoform X1 [K02206; EC 2.7.11.22]
CHEK1 (102437641): serine/threonine-protein kinase Chk1 isoform X1 [K02216; EC 2.7.11.1]
POLB (102443223): DNA polymerase beta isoform X1 [K02330; EC 2.7.7.7, 4.2.99.-]
NFKB1 (102435748): nuclear factor NF-kappa-B p105 subunit isoform X1 [K02580]
102419324: LOW QUALITY PROTEIN: phosphatidylinositol 3-kinase regulatory subunit beta-like [K02649]
PIK3R3 (102426106): phosphatidylinositol 3-kinase regulatory subunit gamma [K02649]
PIK3R1 (102427890): phosphatidylinositol 3-kinase regulatory subunit alpha isoform X2 [K02649]
PIK3R2 (102429230): phosphatidylinositol 3-kinase regulatory subunit beta [K02649]
102441522: LOW QUALITY PROTEIN: phosphatidylinositol 3-kinase regulatory subunit beta-like [K02649]
PSMC1 (102433715): 26S proteasome regulatory subunit 4 isoform X2 [K03062]
TBP (102418215): TATA-box-binding protein isoform X2 [K03120]
TBPL1 (102422835): TATA box-binding protein-like protein 1 isoform X2 [K03120]
TBPL2 (102432460): TATA box-binding protein-like protein 2 [K03120]
GTF2A1 (102425317): transcription initiation factor TFIIA large subunit [K03122]
GTF2A1L (102435484): transcription initiation factor TFIIA large subunit [K03122]
GTF2A2 (102420934): transcription initiation factor TFIIA small subunit [K03123]
GTF2B (102423295): transcription initiation factor TFIIB [K03124]
GTF2E1 (102432001): transcription initiation factor TFIIE subunit alpha [K03136]
GTF2E2 (102430180): transcription initiation factor TFIIE subunit beta [K03137]
102435759: transcription initiation factor TFIIE subunit beta [K03137]
GTF2H1 (102443328): transcription initiation factor TFIIH subunit 1 [K03141]
GTF2H2 (102424657): transcription initiation factor TFIIH subunit 2 [K03142]
GTF2H3 (102434267): transcription initiation factor TFIIH subunit 3 [K03143]
102427977: LOW QUALITY PROTEIN: general transcription factor IIH subunit 4-like [K03144]
LTBR (102420191): LOW QUALITY PROTEIN: tumor necrosis factor receptor superfamily member 3 [K03159]
TRADD (102433190): tumor necrosis factor receptor type 1-associated DEATH domain protein isoform X1 [K03171]
TRAF1 (102441839): TNF receptor-associated factor 1 isoform X3 [K03172]
TRAF3 (102420724): TNF receptor-associated factor 3 isoform X1 [K03174]
CDC20 (102420317): LOW QUALITY PROTEIN: cell division cycle protein 20 homolog [K03363]
SKP2 (102429293): S-phase kinase-associated protein 2 [K03875]
102419585: complement C3-like [K03990]
102419899: complement C3-like [K03990]
102422416: complement C3-like [K03990]
102422871: complement C3-like [K03990]
102442843: complement C3-like [K03990]
102435356: C-C chemokine receptor type 3 [K04178]
CCR4 (102441189): C-C chemokine receptor type 4 [K04179]
CCR8 (102417856): C-C chemokine receptor type 8 [K04183]
PRKACA (102417960): LOW QUALITY PROTEIN: cAMP-dependent protein kinase catalytic subunit alpha [K04345; EC 2.7.11.11]
PRKACB (102437773): cAMP-dependent protein kinase catalytic subunit beta isoform X1 [K04345; EC 2.7.11.11]
GRB2 (102421027): growth factor receptor-bound protein 2 isoform X1 [K04364]
MAPK1 (102417755): mitogen-activated protein kinase 1 [K04371; EC 2.7.11.24]
MAPK3 (102422236): mitogen-activated protein kinase 3 [K04371; EC 2.7.11.24]
ATF4 (102429560): cyclic AMP-dependent transcription factor ATF-4 [K04374]
SRF (102429330): serum response factor [K04378]
RAC1 (102435667): ras-related C3 botulinum toxin substrate 1 isoform X1 [K04392]
CDC42 (102439024): cell division control protein 42 homolog isoform X1 [K04393]
CASP8 (102439369): LOW QUALITY PROTEIN: caspase-8 [K04398; EC 3.4.22.61]
MAPKAPK2 (102430855): MAP kinase-activated protein kinase 2 isoform X1 [K04443; EC 2.7.11.1]
JUN (102437415): LOW QUALITY PROTEIN: transcription factor AP-1 [K04448]
ATF2 (102418405): cyclic AMP-dependent transcription factor ATF-2 isoform X1 [K04450]
TP53 (102431418): cellular tumor antigen p53 isoform X2 [K04451]
NFKB2 (102426307): nuclear factor NF-kappa-B p100 subunit [K04469]
CREBBP (102424403): CREB-binding protein isoform X4 [K04498; EC 2.3.1.48]
EP300 (102430864): histone acetyltransferase p300 isoform X2 [K04498; EC 2.3.1.48]
CCND1 (102441858): G1/S-specific cyclin-D1 isoform X1 [K04503]
RHOA (102422264): transforming protein RhoA [K04513]
102430746: transforming protein RhoA-like isoform X1 [K04513]
RBL1 (102428375): LOW QUALITY PROTEIN: retinoblastoma-like protein 1 [K04681]
CDKN2B (102442800): cyclin-dependent kinase 4 inhibitor B [K04685]
STAT3 (102422489): signal transducer and activator of transcription 3 isoform X1 [K04692]
IRF9 (102425810): interferon regulatory factor 9 [K04693]
NFKBIA (102422347): NF-kappa-B inhibitor alpha [K04734]
RELA (102424236): transcription factor p65 [K04735]
102441934: interleukin-6 receptor subunit beta-like [K05060]
IL6ST (102443066): interleukin-6 receptor subunit beta [K05060]
IRF3 (102422872): interferon regulatory factor 3 isoform X2 [K05411]
ACTN1 (102432738): alpha-actinin-1 isoform X2 [K05699]
ACTN4 (102440413): LOW QUALITY PROTEIN: alpha-actinin-4 [K05699]
SRC (102430207): proto-oncogene tyrosine-protein kinase Src isoform X1 [K05704; EC 2.7.10.2]
PXN (102427666): paxillin isoform X1 [K05760]
GSN (102417402): gelsolin isoform X1 [K05768]
SCIN (102424880): adseverin isoform X1 [K05768]
LYN (102429660): tyrosine-protein kinase Lyn isoform X1 [K05854; EC 2.7.10.2]
SYK (102428843): tyrosine-protein kinase SYK isoform X2 [K05855; EC 2.7.10.2]
CREB1 (102428529): cyclic AMP-responsive element-binding protein 1 isoform X1 [K05870]
RBPJL (102428796): LOW QUALITY PROTEIN: recombining binding protein suppressor of hairless-like protein [K06053]
RBPJ (102441013): recombining binding protein suppressor of hairless isoform X1 [K06053]
KAT2A (102424621): LOW QUALITY PROTEIN: histone acetyltransferase KAT2A [K06062; EC 2.3.1.48]
KAT2B (102438870): histone acetyltransferase KAT2B [K06062; EC 2.3.1.48]
SNW1 (102421250): SNW domain-containing protein 1 [K06063]
HDAC2 (102425617): histone deacetylase 2 isoform X1 [K06067; EC 3.5.1.98]
HDAC1 (102428494): histone deacetylase 1 isoform X1 [K06067; EC 3.5.1.98]
RB1 (102436007): LOW QUALITY PROTEIN: retinoblastoma-associated protein [K06618]
102419422: cyclin-dependent kinase inhibitor 2A [K06621]
CDKN1B (102429961): cyclin-dependent kinase inhibitor 1B [K06624]
CDKN1A (102439094): cyclin-dependent kinase inhibitor 1 isoform X2 [K06625]
CCNE2 (102429544): G1/S-specific cyclin-E2 isoform X1 [K06626]
CCNE1 (102431579): G1/S-specific cyclin-E1 [K06626]
CCNA1 (102427709): cyclin-A1 [K06627]
CCNA2 (102442533): cyclin-A2 [K06627]
YWHAE (102441239): 14-3-3 protein epsilon [K06630]
MDM2 (102416898): E3 ubiquitin-protein ligase Mdm2 isoform X1 [K06643; EC 2.3.2.27]
MAD1L1 (102437865): mitotic spindle assembly checkpoint protein MAD1 [K06679]
102416963: patr class I histocompatibility antigen, B-1 alpha chain-like [K06751]
102417058: HLA class I histocompatibility antigen, A-11 alpha chain-like [K06751]
102417991: BOLA class I histocompatibility antigen, alpha chain BL3-7-like [K06751]
102418018: class I histocompatibility antigen, Gogo-B*0103 alpha chain-like [K06751]
102418243: class I histocompatibility antigen, Gogo-B*0103 alpha chain-like isoform X1 [K06751]
102422085: class I histocompatibility antigen, Gogo-B*0102 alpha chain-like [K06751]
102422972: HLA class I histocompatibility antigen, B-57 alpha chain-like [K06751]
102424088: H-2 class I histocompatibility antigen, alpha chain-like isoform X1 [K06751]
102424768: HLA class I histocompatibility antigen, B-15 alpha chain-like [K06751]
102424815: HLA class I histocompatibility antigen, B-45 alpha chain-like isoform X3 [K06751]
102428684: HLA class I histocompatibility antigen, B-57 alpha chain-like [K06751]
102429481: HLA class I histocompatibility antigen, B-67 alpha chain-like isoform X12 [K06751]
102429581: saoe class I histocompatibility antigen, A alpha chain-like isoform X1 [K06751]
102431053: HLA class I histocompatibility antigen, B-82 alpha chain-like [K06751]
102431662: HLA class I histocompatibility antigen, B-18 alpha chain-like isoform X1 [K06751]
102432715: patr class I histocompatibility antigen, B-2 alpha chain-like isoform X6 [K06751]
102433344: HLA class I histocompatibility antigen, B-67 alpha chain-like isoform X2 [K06751]
102435002: HLA class I histocompatibility antigen, B-67 alpha chain-like isoform X3 [K06751]
102435927: HLA class I histocompatibility antigen, B-67 alpha chain-like isoform X1 [K06751]
102438185: patr class I histocompatibility antigen, A-126 alpha chain-like isoform X2 [K06751]
102438496: patr class I histocompatibility antigen, A-126 alpha chain-like isoform X1 [K06751]
102440606: HLA class I histocompatibility antigen, B-54 alpha chain-like isoform X1 [K06751]
102440675: HLA class I histocompatibility antigen, B-46 alpha chain-like isoform X10 [K06751]
102441816: patr class I histocompatibility antigen, A-108 alpha chain-like isoform X1 [K06751]
102442224: HLA class I histocompatibility antigen, B-14 alpha chain-like [K06751]
102442541: HLA class I histocompatibility antigen, B-15 alpha chain-like [K06751]
111822961: HLA class I histocompatibility antigen, B-15 alpha chain-like [K06751]
111822980: patr class I histocompatibility antigen, A-126 alpha chain-like isoform X3 [K06751]
111823006: saoe class I histocompatibility antigen, A alpha chain-like [K06751]
IKBKG (102436137): NF-kappa-B essential modulator isoform X3 [K07210]
KRAS (102431999): GTPase KRas isoform X1 [K07827]
NRAS (102430744): GTPase NRas [K07828]
RASA2 (102420713): ras GTPase-activating protein 2 isoform X1 [K08053]
HPN (102435620): serine protease hepsin [K08665; EC 3.4.21.106]
CREB5 (102439961): cyclic AMP-responsive element-binding protein 5 isoform X1 [K09047]
CREB3L1 (102416978): cyclic AMP-responsive element-binding protein 3-like protein 1 isoform X2 [K09048]
CREB3L3 (102421849): cyclic AMP-responsive element-binding protein 3-like protein 3 isoform X1 [K09048]
CREB3 (102427186): cyclic AMP-responsive element-binding protein 3 [K09048]
CREB3L2 (102431250): cyclic AMP-responsive element-binding protein 3-like protein 2 [K09048]
CREB3L4 (102443216): cyclic AMP-responsive element-binding protein 3-like protein 4 isoform X1 [K09048]
ATF6B (102428756): cyclic AMP-dependent transcription factor ATF-6 beta [K09049]
REL (102432995): proto-oncogene c-Rel isoform X1 [K09254]
DNAJA3 (102418666): DnaJ homolog subfamily A member 3 [K09504]
TRAF5 (102436664): TNF receptor-associated factor 5 isoform X1 [K09849]
PMAIP1 (102427214): phorbol-12-myristate-13-acetate-induced protein 1 [K10131]
CCND2 (102422703): G1/S-specific cyclin-D2 [K10151]
CCND3 (102435083): G1/S-specific cyclin-D3 isoform X1 [K10152]
UBE3A (102418005): ubiquitin-protein ligase E3A isoform X1 [K10587; EC 2.3.2.26]
DDB1 (102432295): LOW QUALITY PROTEIN: DNA damage-binding protein 1 [K10610]
UBR4 (102427036): E3 ubiquitin-protein ligase UBR4 isoform X1 [K10691; EC 2.3.2.27]
JAK1 (102442353): tyrosine-protein kinase JAK1 isoform X1 [K11217; EC 2.7.10.2]
JAK3 (102428976): tyrosine-protein kinase JAK3 [K11218; EC 2.7.10.2]
STAT5A (102423996): signal transducer and activator of transcription 5A isoform X1 [K11223]
102424720: signal transducer and activator of transcription 5B [K11224]
102418119: histone H2B type 1-B [K11252]
102418844: histone H2B type 1 [K11252]
102420309: histone H2B type 1 [K11252]
102420628: histone H2B type 1 [K11252]
102420945: histone H2B type 1 [K11252]
102421214: histone H2B type 1-A-like [K11252]
102422152: histone H2B type 1 [K11252]
102425260: histone H2B type 2-F isoform X1 [K11252]
102427147: histone H2B type 2-E [K11252]
102427447: histone H2B type 2-E-like [K11252]
102432571: histone H2B type 2-E-like [K11252]
102434796: histone H2B type 1 [K11252]
102435413: histone H2B type 1 [K11252]
102437886: histone H2B type 1 [K11252]
102440469: histone H2B type 1 [K11252]
102440781: histone H2B type 2-E-like [K11252]
102441490: LOW QUALITY PROTEIN: histone H2B type 1-A-like [K11252]
102441698: histone H2B type 1 [K11252]
102441802: histone H2B type 1-A-like [K11252]
102443067: histone H2B type 1 [K11252]
102443276: histone H2B type 1 [K11252]
106699200: histone H2B-like [K11252]
111825549: histone H2B subacrosomal variant-like [K11252]
102419061: uncharacterized protein LOC102419061 [K11254]
102420735: histone H4 [K11254]
102421847: histone H4 [K11254]
102424579: histone H4 [K11254]
102425880: uncharacterized protein LOC102425880 [K11254]
102442019: histone H4 [K11254]
106694955: histone H4 [K11254]
106698231: histone H4 [K11254]
HDAC3 (102436951): histone deacetylase 3 isoform X1 [K11404; EC 3.5.1.98]
102427151: histone deacetylase 8 [K11405; EC 3.5.1.98]
HDAC8 (102432478): histone deacetylase 8 [K11405; EC 3.5.1.98]
HDAC5 (102425449): histone deacetylase 5 isoform X2 [K11406; EC 3.5.1.98]
HDAC4 (102440332): histone deacetylase 4 isoform X1 [K11406; EC 3.5.1.98]
HDAC6 (102426310): histone deacetylase 6 isoform X1 [K11407; EC 3.5.1.98]
HDAC7 (102424094): histone deacetylase 7 isoform X8 [K11408; EC 3.5.1.98]
HDAC9 (102432911): histone deacetylase 9 isoform X5 [K11409; EC 3.5.1.98]
HDAC11 (102443063): histone deacetylase 11 isoform X6 [K11418; EC 3.5.1.98]
DDX3X (102427440): ATP-dependent RNA helicase DDX3X isoform X1 [K11594; EC 5.6.2.7]
CHD4 (102423242): LOW QUALITY PROTEIN: chromodomain-helicase-DNA-binding protein 4 [K11643; EC 5.6.2.-]
USP7 (102438206): ubiquitin carboxyl-terminal hydrolase 7 [K11838; EC 3.4.19.12]
DLG1 (102436423): disks large homolog 1 isoform X1 [K12076]
EGR2 (102418346): early growth response protein 2 [K12496]
EGR3 (102423219): early growth response protein 3 [K12497]
HNRNPK (102428626): heterogeneous nuclear ribonucleoprotein K isoform X1 [K12886]
BAK1 (102437326): LOW QUALITY PROTEIN: bcl-2 homologous antagonist/killer [K14021]
VDAC3 (102441962): voltage-dependent anion-selective channel protein 3 isoform X1 [K15041]
VAC14 (102421079): vacuole morphology and inheritance protein 14 [K15305]
RANBP1 (102431664): Ran-binding protein 1 [K15306]
SND1 (102419918): staphylococcal nuclease domain-containing protein 1 [K15979]
MRPS18B (102438878): small subunit ribosomal protein S18b, mitochondrial [K16174]
EIF2AK2 (102418614): interferon-induced, double-stranded RNA-activated protein kinase [K16195; EC 2.7.11.1]
YWHAZ (102422727): 14-3-3 protein zeta/delta isoform X1 [K16197]
YWHAQ (102425387): 14-3-3 protein theta [K16197]
YWHAB (102430844): 14-3-3 protein beta/alpha isoform X4 [K16197]
102433319: 14-3-3 protein eta [K16198]
YWHAG (102438996): 14-3-3 protein gamma [K16198]
RBL2 (102423035): retinoblastoma-like protein 2 isoform X1 [K16332]
HDAC10 (102438613): LOW QUALITY PROTEIN: histone deacetylase 10 [K18671; EC 3.5.1.98]

This pathway is Viral carcinogenesis - Myotis lucifugus (little brown bat).
KEGG pathway mlf05203
Class: Human Diseases > Cancer: overview
